Galactose metabolism in Gramella jeungdoensis

Class: Carbohydrate metabolism. Proteins placed by automatic annotation (unreviewed entries).

Member: UDP-glucose--hexose-1-phosphate uridylyltransferase (EC 2.7.7.12). Genes: E2488_04245 (A0A4Y8AYX4)
  alpha-D-galactose 1-phosphate + UDP-alpha-D-glucose = alpha-D-glucose 1-phosphate + UDP-alpha-D-galactose [RHEA:13989]
Member: UDP-glucose 4-epimerase (EC 5.1.3.2). Genes: galE (E2488_05510, A0A4Y8AU27)
  UDP-alpha-D-glucose = UDP-alpha-D-galactose [RHEA:22168]
